Reactions with no subsystem in Bacteroides finegoldii ERR1022298
Subsystem of AGORA2 Bacteroides finegoldii ERR1022298, a genome-scale metabolic model of Bacteroides finegoldii ERR1022298, version 2.01. It holds 10 reactions and 2 genes.

1. ATP synthase (four protons for one ATP), periplasmatic (ATPS4pp)
   ADP [cytosol] + 4 proton [periplasm] + hydrogenphosphate [cytosol] -> ATP [cytosol] + Water [cytosol] + 3 proton [cytosol]

2. cytochrome oxidase bd (ubiquinol-8: 2 protons), periplasmatic (CYTBDpp)
   2 proton [cytosol] + 0.5 O2 [cytosol] + Ubiquinol-8 [cytosol] -> Water [cytosol] + 2 proton [periplasm] + Ubiquinone-8 [cytosol]

3. hydrogen:ferredoxin oxidoreductase (HYD4), EC 1.12.7.2
   Reduced ferredoxin -> Oxidized ferredoxin + Hydrogen  (cytosol)

4. hydrogenase (ubiquinone-8: 2 protons), periplasmatic (HYD1pp)
   Hydrogen [cytosol] + 2 proton [cytosol] + Ubiquinone-8 [cytosol] -> 2 proton [periplasm] + Ubiquinol-8 [cytosol]

5. NADH dehydrogenase (ubiquinone-8 ) (NADH5), EC 1.6.5.3
   proton + Nicotinamide adenine dinucleotide - reduced + Ubiquinone-8 -> Nicotinamide adenine dinucleotide + Ubiquinol-8  (cytosol)
   Genes: ERR1022298.contigs.RAST.CDS.1078 or ERR1022298.contigs.RAST.CDS.2895

6. NADH dehydrogenase (ubiquinone-8 & 3.5 protons), periplasmatic (NADH6pp)
   4.5 proton [cytosol] + Nicotinamide adenine dinucleotide - reduced [cytosol] + Ubiquinone-8 [cytosol] -> 3.5 proton [periplasm] + Nicotinamide adenine dinucleotide [cytosol] + Ubiquinol-8 [cytosol]

7. NADH dehydrogenase (demethylmenaquinone-8 & 0 protons) (NADH9), EC 1.6.5.3
   2-Demethylmenaquinone 8 + proton + Nicotinamide adenine dinucleotide - reduced -> 2-Demethylmenaquinol 8 + Nicotinamide adenine dinucleotide  (cytosol)
   Genes: ERR1022298.contigs.RAST.CDS.2895 or ERR1022298.contigs.RAST.CDS.1078

8. cytochrome oxidase bd (menaquinol-8: 2 protons), periplasmatic (CYTBD2pp)
   2 proton [cytosol] + Menaquinol 8 [cytosol] + 0.5 O2 [cytosol] -> Water [cytosol] + 2 proton [periplasm] + Menaquinone 8 [cytosol]

9. NADH dehydrogenase (menaquinone-8 & 0 protons) (NADH10), EC 1.6.5.3
   proton + Menaquinone 8 + Nicotinamide adenine dinucleotide - reduced -> Menaquinol 8 + Nicotinamide adenine dinucleotide  (cytosol)
   Genes: ERR1022298.contigs.RAST.CDS.1078 or ERR1022298.contigs.RAST.CDS.2895

10. bio1
   0.0030965 10-Formyltetrahydrofolate + 0.0030965 2-Demethylmenaquinone 8 + 0.0030965 5-Methyltetrahydrofolate + 0.0030965 acyl carrier protein + 0.025011 Peptidoglycan polymer (n subunits) + 0.0030965 Adenosylcobalamin + 0.42793 L-alanine + 0.0030965 S-Adenosyl-L-methionine + 0.2467 L-arginine + 0.20083 L-asparagine + 0.20083 L-aspartate + 40.1102 ATP + 0.0030965 calcium(2+) + 0.0030965 Chloride + 0.010648 cardiolipin (tetraoctadecanoyl, n-C18:0) + 0.010648 cardiolipin (14-methyl-hexadecanoyl, anteiso-C17) + 0.010648 cardiolipin (15-methyl-hexadecanoyl, iso-C17) + 0.0030965 Coenzyme A + 0.0030965 Co2+ + 0.025011 core oligosaccharide lipid A + 0.084104 CTP + 0.0030965 Cu2+ + 0.076147 L-cysteine + 0.018525 dATP + 0.013519 dCTP + 0.013519 dGTP + DNA replication + 0.02504 dTDP-L-rhamnose + 0.018525 dTTP + 0.0030965 Flavin adenine dinucleotide oxidized + 0.0030965 Fe2+ + 0.0030965 Fe3+ + 0.21909 L-glutamine + 0.21909 L-glutamate + 0.50987 Glycine + 0.0030965 Reduced glutathione + 0.13541 GTP + 35.5403 Water + 0.079264 L-histidine + 0.2418 L-isoleucine + 0.0030965 potassium + 0.02504 KDO(2)-lipid IV(A) with laurate + 0.37539 L-leucine + 0.28544 L-lysine + 0.1278 L-methionine + 0.0030965 magnesium + 0.0030965 Mn2+ + 0.0030965 Menaquinone 8 + 0.0030965 Nicotinamide adenine dinucleotide + 0.0030965 Nicotinamide adenine dinucleotide phosphate + 0.010648 phosphatidylethanolamine (dioctadecanoyl, n-C18:0) + 0.010648 Phosphatidylethanolamine (14-methyl-hexadecanoyl, anteiso-C17) + 0.010648 Phosphatidylethanolamine (15-methyl-hexadecanoyl, iso-C17) + 0.010648 Phosphatidylglycerol (dioctadecanoyl, n-C18:0) + 0.010648 Phosphatidylglycerol (14-methyl-hexadecanoyl, anteiso-C17) + 0.010648 Phosphatidylglycerol (15-methyl-hexadecanoyl, iso-C17) + 0.15452 L-phenylalanine + 0.0030965 Protoheme + 0.18435 L-proline + Protein biosynthesis + 0.0030965 Putrescine + 0.0030965 Pyridoxal 5-phosphate + 0.0030965 Ubiquinone-8 + 0.0030965 Riboflavin + RNA transcription + 0.17946 L-serine + 0.0030965 Siroheme + 0.0030965 sulfate + 0.0030965 Spermidine + 0.0030965 5,6,7,8-Tetrahydrofolate + 0.0030965 Thiamine diphosphate + 0.21107 L-threonine + 0.047202 L-tryptophan + 0.12068 L-tyrosine + 0.025011 Undecaprenyl diphosphate + 0.090832 UTP + 0.35223 L-valine + 0.0030965 Zinc -> 0.025011 Peptidoglycan polymer (n-1 subunits) + 40 ADP + 0.0030965 apoprotein + Produced biomass + 0.0030965 Cobinamide + 0.0030965 5,6-Dimethylbenzimidazole + 40 proton + 39.9969 hydrogenphosphate + 0.48461 Diphosphate  (cytosol)